L-histidine degradation into L-glutamate in Halomonas halmophila

Class: Amino-acid degradation. Proteins placed by automatic annotation (unreviewed entries).

Sub-pathway: N-formimidoyl-L-glutamate from L-histidine
Step 1 of 3: histidine ammonia-lyase (EC 4.3.1.3). Genes: hutH (HHA01_17560, A0A4Y4EY43)
  L-histidine = trans-urocanate + NH4(+) [RHEA:21232]
Step 2 of 3: urocanate hydratase (EC 4.2.1.49). Genes: hutU (HHA01_17570, A0A4Y4F5A8)
  4-imidazolone-5-propanoate = trans-urocanate + H2O [RHEA:13101]
Step 3 of 3: imidazolonepropionase (EC 3.5.2.7). Genes: hutI (HHA01_17590, A0A4Y4EXW0)
  4-imidazolone-5-propanoate + H2O = N-formimidoyl-L-glutamate [RHEA:23660]

Sub-pathway: L-glutamate from N-formimidoyl-L-glutamate (hydrolase route)
Step 1 of 1: formimidoylglutamase (EC 3.5.3.8). Genes: hutG (HHA01_17580, A0A4Y4F6N8)
  N-formimidoyl-L-glutamate + H2O = formamide + L-glutamate [RHEA:22492]
